Fatty acid activation in Nevskia soli DSM 19509
Subsystem of EMBL GEMs Nevskia soli DSM 19509, a genome-scale metabolic model of Nevskia soli DSM 19509. It holds 3 reactions and 4 genes.
The model file names no subsystems; reactions are grouped by the subsystem or pathway that their identifiers have in BiGG, VMH, KEGG or MetaCyc, so a group may be only a fragment of its pathway.

reaction | equation | compartment | EC | gene rule | PMID
FACOAL160: Fatty acid  CoA ligase  hexadecanoate | ATP + CoA + Hexadecanoate (n-C16:0) → AMP + Palmitoyl-CoA (n-C16:0CoA) + Diphosphate | cytosol | 6.2.1.3 | WP_029920822.1 or WP_029922139.1 or WP_084182838.1 or WP_084183363.1 | -
FACOAL161: Fatty acid  CoA ligase  hexadecenoate | ATP + CoA + Hexadecenoate (n-C16:1) → AMP + Hexadecenoyl-CoA (n-C16:1CoA) + Diphosphate | cytosol | - | WP_029920822.1 or WP_029922139.1 | -
FACOAL181: Fatty acid  CoA ligase  octadecenoate | ATP + CoA + Octadecenoate (n-C18:1) → AMP + Octadecenoyl-CoA (n-C18:1CoA) + Diphosphate | cytosol | - | WP_029920822.1 or WP_029922139.1 | -

Genes: WP_029920822.1, WP_029922139.1, WP_084182838.1, WP_084183363.1